Organism: Eutrema salsugineum
Source: PlantRegMap
Method: promoter motif matches that lie in conserved elements or pass the FunTFBS conservation filter

Targets with a functional binding site (FunTFBS) (26):
Thhalv10002642m.g, Thhalv10003214m.g, Thhalv10006214m.g, Thhalv10009174m.g, Thhalv10009419m.g, Thhalv10011949m.g, Thhalv10012322m.g, Thhalv10012558m.g, Thhalv10012949m.g, Thhalv10013336m.g, Thhalv10015408m.g, Thhalv10017047m.g, Thhalv10017453m.g, Thhalv10017868m.g, Thhalv10018201m.g, Thhalv10020165m.g, Thhalv10020237m.g, Thhalv10021605m.g, Thhalv10021758m.g, Thhalv10024549m.g, Thhalv10024849m.g, Thhalv10025857m.g, Thhalv10026498m.g, Thhalv10028799m.g, Thhalv10029124m.g,
Thhalv10029471m.g

Targets with a motif in a conserved element (207):
Thhalv10021857m.g, Thhalv10028083m.g, Thhalv10027430m.g, Thhalv10024675m.g, Thhalv10004611m.g, Thhalv10013574m.g, Thhalv10005222m.g, Thhalv10027563m.g, Thhalv10014201m.g, Thhalv10001729m.g, Thhalv10022439m.g, Thhalv10018594m.g, Thhalv10005685m.g, Thhalv10012582m.g, Thhalv10019447m.g, Thhalv10008246m.g, Thhalv10025417m.g, Thhalv10010748m.g, Thhalv10015322m.g, Thhalv10008081m.g, Thhalv10023006m.g, Thhalv10006777m.g, Thhalv10010462m.g, Thhalv10028043m.g, Thhalv10014421m.g,
Thhalv10021376m.g, Thhalv10015237m.g, Thhalv10009105m.g, Thhalv10019459m.g, Thhalv10006543m.g, Thhalv10000535m.g, Thhalv10021215m.g, Thhalv10001287m.g, Thhalv10025710m.g, Thhalv10022995m.g, Thhalv10007172m.g, Thhalv10013250m.g, Thhalv10005866m.g, Thhalv10017544m.g, Thhalv10016744m.g, Thhalv10018140m.g, Thhalv10004648m.g, Thhalv10013431m.g, Thhalv10015781m.g, Thhalv10013879m.g, Thhalv10025387m.g, Thhalv10023223m.g, Thhalv10027474m.g, Thhalv10009510m.g, Thhalv10020193m.g,
Thhalv10008438m.g, Thhalv10009425m.g, Thhalv10010915m.g, Thhalv10018455m.g, Thhalv10006613m.g, Thhalv10017460m.g, Thhalv10002695m.g, Thhalv10001200m.g, Thhalv10013313m.g, Thhalv10003806m.g, Thhalv10019954m.g, Thhalv10015066m.g, Thhalv10021645m.g, Thhalv10022433m.g, Thhalv10016672m.g, Thhalv10021168m.g, Thhalv10013259m.g, Thhalv10001514m.g, Thhalv10024410m.g, Thhalv10026116m.g, Thhalv10015764m.g, Thhalv10023132m.g, Thhalv10003791m.g, Thhalv10029480m.g, Thhalv10016031m.g,
Thhalv10014696m.g, Thhalv10002092m.g, Thhalv10002373m.g, Thhalv10013989m.g, Thhalv10028284m.g, Thhalv10007232m.g, Thhalv10001947m.g, Thhalv10020457m.g, Thhalv10009263m.g, Thhalv10028221m.g, Thhalv10003121m.g, Thhalv10023482m.g, Thhalv10015162m.g, Thhalv10025380m.g, Thhalv10004389m.g, Thhalv10017004m.g, Thhalv10027119m.g, Thhalv10001368m.g, Thhalv10008615m.g, Thhalv10008921m.g, Thhalv10015394m.g, Thhalv10013221m.g, Thhalv10002545m.g, Thhalv10019200m.g, Thhalv10005149m.g,
Thhalv10020493m.g, Thhalv10013602m.g, Thhalv10024466m.g, Thhalv10002987m.g, Thhalv10012980m.g, Thhalv10011653m.g, Thhalv10000286m.g, Thhalv10006081m.g, Thhalv10023156m.g, Thhalv10020057m.g, Thhalv10016626m.g, Thhalv10007286m.g, Thhalv10005707m.g, Thhalv10017567m.g, Thhalv10013740m.g, Thhalv10010974m.g, Thhalv10020358m.g, Thhalv10006625m.g, Thhalv10027454m.g, Thhalv10009501m.g, Thhalv10024868m.g, Thhalv10025501m.g, Thhalv10016412m.g, Thhalv10024608m.g, Thhalv10029074m.g,
Thhalv10023828m.g, Thhalv10008501m.g, Thhalv10028144m.g, Thhalv10000377m.g, Thhalv10016938m.g, Thhalv10005182m.g, Thhalv10021471m.g, Thhalv10027580m.g, Thhalv10004748m.g, Thhalv10017587m.g, Thhalv10027783m.g, Thhalv10005611m.g, Thhalv10021551m.g, Thhalv10027014m.g, Thhalv10024308m.g, Thhalv10014591m.g, Thhalv10015056m.g, Thhalv10000958m.g, Thhalv10009913m.g, Thhalv10027731m.g, Thhalv10000460m.g, Thhalv10006583m.g, Thhalv10012418m.g, Thhalv10029132m.g, Thhalv10008407m.g,
Thhalv10009363m.g, Thhalv10011778m.g, Thhalv10026758m.g, Thhalv10015951m.g, Thhalv10014554m.g, Thhalv10020224m.g, Thhalv10007581m.g, Thhalv10018385m.g, Thhalv10016680m.g, Thhalv10017273m.g, Thhalv10011633m.g, Thhalv10003365m.g, Thhalv10015336m.g, Thhalv10020226m.g, Thhalv10012541m.g, Thhalv10016568m.g, Thhalv10028409m.g, Thhalv10013395m.g, Thhalv10025799m.g, Thhalv10010960m.g, Thhalv10020633m.g, Thhalv10006197m.g, Thhalv10006144m.g, Thhalv10007643m.g, Thhalv10004744m.g,
Thhalv10014011m.g, Thhalv10005298m.g, Thhalv10014060m.g, Thhalv10000598m.g, Thhalv10001386m.g, Thhalv10003664m.g, Thhalv10010031m.g, Thhalv10024267m.g, Thhalv10026380m.g, Thhalv10025367m.g, Thhalv10004301m.g, Thhalv10016300m.g, Thhalv10007842m.g, Thhalv10020264m.g, Thhalv10001957m.g, Thhalv10000786m.g, Thhalv10019003m.g, Thhalv10014788m.g, Thhalv10020172m.g, Thhalv10007430m.g, Thhalv10024708m.g, Thhalv10018511m.g, Thhalv10023053m.g, Thhalv10020243m.g, Thhalv10024311m.g,
Thhalv10001785m.g, Thhalv10005801m.g, Thhalv10023201m.g, Thhalv10024928m.g, Thhalv10021333m.g, Thhalv10015114m.g, Thhalv10020795m.g

Regulon: Thhalv10008591m.g targets
